Lipoprotein biosynthesis (N-acyl transfer) in Streptomyces netropsis

Class: Protein modification. Proteins placed by automatic annotation (unreviewed entries).

Member: apolipoprotein N-acyltransferase (EC 2.3.1.269). Genes: lnt (FHS38_002378, A0A7W7L9Z2), lnt (FHS38_004898, A0A7W7LFN8)
  N-terminal S-1,2-diacyl-sn-glyceryl-L-cysteinyl-[lipoprotein] + a glycerophospholipid = N-acyl-S-1,2-diacyl-sn-glyceryl-L-cysteinyl-[lipoprotein] + a 2-acyl-sn-glycero-3-phospholipid + H(+) [RHEA:48228]
